Molybdopterin biosynthesis in Cellulophaga fucicola

Class: Cofactor biosynthesis. Proteins placed by automatic annotation (unreviewed entries).

Member: molybdopterin molybdotransferase (EC 2.10.1.1). Genes: SAMN05660313_00419 (A0A1K1M8N2)
  adenylyl-molybdopterin + molybdate = Mo-molybdopterin + AMP + H(+) [RHEA:35047]
Member: GTP 3',8-cyclase (EC 4.1.99.22). Genes: SAMN05660313_00416 (A0A1K1M8I7)
  GTP + AH2 + S-adenosyl-L-methionine = (8S)-3',8-cyclo-7,8-dihydroguanosine 5'-triphosphate + 5'-deoxyadenosine + L-methionine + A + H(+) [RHEA:49576]
Other members. Genes: SAMN05660313_00415 (A0A1K1M8I8), SAMN05660313_02079 (A0A1K1PPC8)
